One subsystem of EMBL GEMs Cellulophaga fucicola DSM 24786, a genome-scale metabolic model of Cellulophaga fucicola DSM 24786: 3 reactions and 1 gene.
The model file names no subsystems; reactions are grouped by the subsystem or pathway that their identifiers have in BiGG, VMH, KEGG or MetaCyc, so a group may be only a fragment of its pathway.

- Alpha-D-Galactose 1-phosphate + H+ + UTP ⇌ Diphosphate + UDPgalactose in the cytosol. Galactose 1 phosphate uridylyltransferase (EC 2.7.7.64), no gene assigned.
- H2O + Tryptophanyl-beta-D-glucuronide → D-Glucuronate + H+ + L-Tryptophan in the cytosol. Beta-glucuronidase (tryptophanyl), encoded by WP_072304841.1.
- L-Tryptophan + UDP-D-glucuronate ⇌ UDP + Tryptophanyl-beta-D-glucuronide in the cytosol. Glucuronosyltransferase (tryptophanyl), no gene assigned.

Subsystem: Galactose metabolism